Cyanoamino acid metabolism - Mycolicibacterium thermoresistibile
KEGG pathway mthn00460
Organism: Mycolicibacterium thermoresistibile (Prokaryotes > Bacteria > Actinomycetota > Mycolicibacterium)
Genes are placed on KEGG's reference pathway by orthology. The organism may not use every step.
Class: Metabolism > Metabolism of other amino acids

Reactions
- L-Asparagine => L-Aspartate. L-Asparagine + H2O <=> L-Aspartate + Ammonia (R00485, EC 3.5.1.1). Catalysed by L-asparaginase: ansA (4412656_01993).
- 3-Cyano-L-alanine => gamma-Glutamyl-beta-cyanoalanine. 3-Cyano-L-alanine + L-Glutamate <=> gamma-Glutamyl-beta-cyanoalanine + H2O (R03970, EC 2.3.2.2). Catalysed by gamma-glutamyltranspeptidase / glutathione hydrolase: ggt (4412656_02555).
- 3-Aminopropiononitrile => gamma-Glutamyl-beta-aminopropiononitrile. 3-Aminopropiononitrile + L-Glutamate <=> gamma-Glutamyl-beta-aminopropiononitrile + H2O (R03971, EC 2.3.2.2). Catalysed by gamma-glutamyltranspeptidase / glutathione hydrolase: ggt.
- Glycine <=> L-Serine. 5,10-Methylenetetrahydrofolate + Glycine + H2O <=> Tetrahydrofolate + L-Serine (R00945, EC 2.1.2.1). Catalysed by glycine hydroxymethyltransferase: glyA (4412656_03567).
